AGORA2 Allobaculum stercoricanis DSM 13633: Butanoate metabolism
Organism: Allobaculum stercoricanis DSM 13633
7 reactions and 3 genes.

- Acetoacetyl-CoA + Acetate <=> Acetoacetate + Acetyl-CoA in the cytosol. Acetyl-CoA:acetoacetyl-CoA transferase, reversible (EC 2.8.3.8), encoded by unknown gene and ALLST_RS0104065.
- crotonoyl-CoA(4-) + H+ + NADH => Butanoyl-CoA + NAD+ in the cytosol. acyl-CoA dehydrogenase (butanoyl-CoA), encoded by ALLST_RS0104040.
- Acetate + Butanoyl-CoA => Acetyl-CoA + Butyrate in the cytosol. Butyryl-CoA:acetate CoA-transferase (EC 2.8.3.8), no gene assigned.
- crotonoyl-CoA(4-) + Oxidized ferredoxin + 2 H+ + 2 NADH <=> Butanoyl-CoA + Reduced ferredoxin + 2 NAD+ in the cytosol. Conversion of crotonoyl-CoA to butyryl-CoA by Bcd-Etf complex, no gene assigned.
- Reduced ferredoxin [cytosol] + NAD+ [cytosol] <=> Oxidized ferredoxin [cytosol] + H+ [extracellular space] + NADH [cytosol]. Ferredoxin:NAD oxidoreductase, generating a proton motive force (EC 1.18.1.3), no gene assigned.
- Acetoacetyl-CoA + H+ + NADPH => (S)-3-hydroxybutanoyl-CoA(4-) + NADP+ in the cytosol. acetoacetyl-CoA reductase reversible, encoded by ALLST_RS0104055.
- (S)-3-hydroxybutanoyl-CoA(4-) <=> (R)-3-hydroxybutanoyl-CoA(4-) in the cytosol. (S)-3-Hydroxybutanoyl-coa[c] 3-epimerase (EC 5.1.2.3), no gene assigned.